A KEGG organism pathway
Organism: Oncorhynchus clarkii lewisi (westslope cutthroat trout) (Eukaryotes > Animals > Fishes > other Teleostei) (part 1 of 4)
Genes are placed on KEGG's reference pathway by orthology. The organism may not use every step.

[Genes]
139375573: 18S ribosomal RNA [K01979]
139377794: 18S ribosomal RNA [K01979]
139377796: 18S ribosomal RNA [K01979]
139377797: 18S ribosomal RNA [K01979]
139377798: 18S ribosomal RNA [K01979]
139381040: 18S ribosomal RNA [K01979]
139381041: 18S ribosomal RNA [K01979]
139381042: 18S ribosomal RNA [K01979]
139381043: 18S ribosomal RNA [K01979]
139381044: 18S ribosomal RNA [K01979]
139390263: 18S ribosomal RNA [K01979]
139390264: 18S ribosomal RNA [K01979]
139390265: 18S ribosomal RNA [K01979]
139390267: 18S ribosomal RNA [K01979]
139390269: 18S ribosomal RNA [K01979]
139390270: 18S ribosomal RNA [K01979]
139396097: 18S ribosomal RNA [K01979]
139396098: 18S ribosomal RNA [K01979]
139396382: 18S ribosomal RNA [K01979]
139400198: 18S ribosomal RNA [K01979]
139401045: 18S ribosomal RNA [K01979]
139408182: 18S ribosomal RNA [K01979]
139377499: 5S ribosomal RNA [K01981]
139377500: 5S ribosomal RNA [K01981]
139377501: 5S ribosomal RNA [K01981]
139377502: 5S ribosomal RNA [K01981]
139377503: 5S ribosomal RNA [K01981]
139377504: 5S ribosomal RNA [K01981]
139377506: 5S ribosomal RNA [K01981]
139377507: 5S ribosomal RNA [K01981]
139377508: 5S ribosomal RNA [K01981]
139377509: 5S ribosomal RNA [K01981]
139377510: 5S ribosomal RNA [K01981]
139377512: 5S ribosomal RNA [K01981]
139377513: 5S ribosomal RNA [K01981]
139377514: 5S ribosomal RNA [K01981]
139377515: 5S ribosomal RNA [K01981]
139377516: 5S ribosomal RNA [K01981]
139377517: 5S ribosomal RNA [K01981]
139377518: 5S ribosomal RNA [K01981]
139377519: 5S ribosomal RNA [K01981]
139377520: 5S ribosomal RNA [K01981]
139377521: 5S ribosomal RNA [K01981]
139377523: 5S ribosomal RNA [K01981]
139377524: 5S ribosomal RNA [K01981]
139377525: 5S ribosomal RNA [K01981]
139377526: 5S ribosomal RNA [K01981]
139377527: 5S ribosomal RNA [K01981]
139377528: 5S ribosomal RNA [K01981]
139377529: 5S ribosomal RNA [K01981]
139377530: 5S ribosomal RNA [K01981]
139377531: 5S ribosomal RNA [K01981]
139377532: 5S ribosomal RNA [K01981]
139377533: 5S ribosomal RNA [K01981]
139377534: 5S ribosomal RNA [K01981]
139377535: 5S ribosomal RNA [K01981]
139377536: 5S ribosomal RNA [K01981]
139377537: 5S ribosomal RNA [K01981]
139377539: 5S ribosomal RNA [K01981]
139377540: 5S ribosomal RNA [K01981]
139377541: 5S ribosomal RNA [K01981]
139377542: 5S ribosomal RNA [K01981]
139377543: 5S ribosomal RNA [K01981]
139377544: 5S ribosomal RNA [K01981]
139377545: 5S ribosomal RNA [K01981]
139377546: 5S ribosomal RNA [K01981]
139377547: 5S ribosomal RNA [K01981]
139377548: 5S ribosomal RNA [K01981]
139377549: 5S ribosomal RNA [K01981]
139377550: 5S ribosomal RNA [K01981]
139377551: 5S ribosomal RNA [K01981]
139377552: 5S ribosomal RNA [K01981]
139377553: 5S ribosomal RNA [K01981]
139377555: 5S ribosomal RNA [K01981]
139377556: 5S ribosomal RNA [K01981]
139377557: 5S ribosomal RNA [K01981]
139377558: 5S ribosomal RNA [K01981]
139377559: 5S ribosomal RNA [K01981]
139377560: 5S ribosomal RNA [K01981]
139377561: 5S ribosomal RNA [K01981]
139377562: 5S ribosomal RNA [K01981]
139377563: 5S ribosomal RNA [K01981]
139377564: 5S ribosomal RNA [K01981]
139377565: 5S ribosomal RNA [K01981]
139377566: 5S ribosomal RNA [K01981]
139377567: 5S ribosomal RNA [K01981]
139377568: 5S ribosomal RNA [K01981]
139377569: 5S ribosomal RNA [K01981]
139377571: 5S ribosomal RNA [K01981]
139377572: 5S ribosomal RNA [K01981]
139377573: 5S ribosomal RNA [K01981]
139377574: 5S ribosomal RNA [K01981]
139377575: 5S ribosomal RNA [K01981]
139377576: 5S ribosomal RNA [K01981]
139377577: 5S ribosomal RNA [K01981]
139377578: 5S ribosomal RNA [K01981]
139377579: 5S ribosomal RNA [K01981]
139377580: 5S ribosomal RNA [K01981]
139377581: 5S ribosomal RNA [K01981]
139377582: 5S ribosomal RNA [K01981]
139377583: 5S ribosomal RNA [K01981]
139377584: 5S ribosomal RNA [K01981]
139377585: 5S ribosomal RNA [K01981]
139377587: 5S ribosomal RNA [K01981]
139377588: 5S ribosomal RNA [K01981]
139377589: 5S ribosomal RNA [K01981]
139377590: 5S ribosomal RNA [K01981]
139377591: 5S ribosomal RNA [K01981]
139377592: 5S ribosomal RNA [K01981]
139377593: 5S ribosomal RNA [K01981]
139377594: 5S ribosomal RNA [K01981]
139377595: 5S ribosomal RNA [K01981]
139377596: 5S ribosomal RNA [K01981]
139377597: 5S ribosomal RNA [K01981]
139377598: 5S ribosomal RNA [K01981]
139377599: 5S ribosomal RNA [K01981]
139377600: 5S ribosomal RNA [K01981]
139377601: 5S ribosomal RNA [K01981]
139377603: 5S ribosomal RNA [K01981]
139377604: 5S ribosomal RNA [K01981]
139377605: 5S ribosomal RNA [K01981]
139377606: 5S ribosomal RNA [K01981]
139377607: 5S ribosomal RNA [K01981]
139377608: 5S ribosomal RNA [K01981]
139377609: 5S ribosomal RNA [K01981]
139377610: 5S ribosomal RNA [K01981]
139377611: 5S ribosomal RNA [K01981]
139377612: 5S ribosomal RNA [K01981]
139377613: 5S ribosomal RNA [K01981]
139377614: 5S ribosomal RNA [K01981]
139377615: 5S ribosomal RNA [K01981]
139377616: 5S ribosomal RNA [K01981]
139377617: 5S ribosomal RNA [K01981]
139377619: 5S ribosomal RNA [K01981]
139377620: 5S ribosomal RNA [K01981]
139377621: 5S ribosomal RNA [K01981]
139377622: 5S ribosomal RNA [K01981]
139377623: 5S ribosomal RNA [K01981]
139377624: 5S ribosomal RNA [K01981]
139377625: 5S ribosomal RNA [K01981]
139377626: 5S ribosomal RNA [K01981]
139377627: 5S ribosomal RNA [K01981]
139377628: 5S ribosomal RNA [K01981]
139377629: 5S ribosomal RNA [K01981]
139377630: 5S ribosomal RNA [K01981]
139377631: 5S ribosomal RNA [K01981]
139377632: 5S ribosomal RNA [K01981]
139377633: 5S ribosomal RNA [K01981]
139377635: 5S ribosomal RNA [K01981]
139377636: 5S ribosomal RNA [K01981]
139377637: 5S ribosomal RNA [K01981]
139377638: 5S ribosomal RNA [K01981]
139377639: 5S ribosomal RNA [K01981]
139377640: 5S ribosomal RNA [K01981]
139377641: 5S ribosomal RNA [K01981]
139377642: 5S ribosomal RNA [K01981]
139377643: 5S ribosomal RNA [K01981]
139377644: 5S ribosomal RNA [K01981]
139377645: 5S ribosomal RNA [K01981]
139377646: 5S ribosomal RNA [K01981]
139377647: 5S ribosomal RNA [K01981]
139377648: 5S ribosomal RNA [K01981]
139377649: 5S ribosomal RNA [K01981]
139377651: 5S ribosomal RNA [K01981]
139377652: 5S ribosomal RNA [K01981]
139377653: 5S ribosomal RNA [K01981]
139377654: 5S ribosomal RNA [K01981]
139377655: 5S ribosomal RNA [K01981]
139377656: 5S ribosomal RNA [K01981]
139377657: 5S ribosomal RNA [K01981]
139377658: 5S ribosomal RNA [K01981]
139377659: 5S ribosomal RNA [K01981]
139377660: 5S ribosomal RNA [K01981]
139377661: 5S ribosomal RNA [K01981]
139377662: 5S ribosomal RNA [K01981]
139377663: 5S ribosomal RNA [K01981]
139377664: 5S ribosomal RNA [K01981]
139377665: 5S ribosomal RNA [K01981]
139377667: 5S ribosomal RNA [K01981]
139377668: 5S ribosomal RNA [K01981]
139377669: 5S ribosomal RNA [K01981]
139377670: 5S ribosomal RNA [K01981]
139377671: 5S ribosomal RNA [K01981]
139377673: 5S ribosomal RNA [K01981]
139377674: 5S ribosomal RNA [K01981]
139377675: 5S ribosomal RNA [K01981]
139377676: 5S ribosomal RNA [K01981]
139377677: 5S ribosomal RNA [K01981]
139377678: 5S ribosomal RNA [K01981]
139377679: 5S ribosomal RNA [K01981]
139377680: 5S ribosomal RNA [K01981]
139377681: 5S ribosomal RNA [K01981]
139377682: 5S ribosomal RNA [K01981]
139377684: 5S ribosomal RNA [K01981]
139377685: 5S ribosomal RNA [K01981]
139377686: 5S ribosomal RNA [K01981]
139377687: 5S ribosomal RNA [K01981]
139377688: 5S ribosomal RNA [K01981]
139377689: 5S ribosomal RNA [K01981]
139377690: 5S ribosomal RNA [K01981]
139377691: 5S ribosomal RNA [K01981]
139377692: 5S ribosomal RNA [K01981]
139377693: 5S ribosomal RNA [K01981]
139377694: 5S ribosomal RNA [K01981]
139377695: 5S ribosomal RNA [K01981]
139377696: 5S ribosomal RNA [K01981]
139377697: 5S ribosomal RNA [K01981]
139377698: 5S ribosomal RNA [K01981]
139377700: 5S ribosomal RNA [K01981]
139377701: 5S ribosomal RNA [K01981]
139377702: 5S ribosomal RNA [K01981]
139377703: 5S ribosomal RNA [K01981]
139377704: 5S ribosomal RNA [K01981]
139377705: 5S ribosomal RNA [K01981]
139377706: 5S ribosomal RNA [K01981]
139377707: 5S ribosomal RNA [K01981]
139377708: 5S ribosomal RNA [K01981]
139377709: 5S ribosomal RNA [K01981]
139377710: 5S ribosomal RNA [K01981]
139377711: 5S ribosomal RNA [K01981]
139377712: 5S ribosomal RNA [K01981]
139377713: 5S ribosomal RNA [K01981]
139377714: 5S ribosomal RNA [K01981]
139377720: 5S ribosomal RNA [K01981]
139377729: 5S ribosomal RNA [K01981]
139377730: 5S ribosomal RNA [K01981]
139377732: 5S ribosomal RNA [K01981]
139377743: 5S ribosomal RNA [K01981]
139377755: 5S ribosomal RNA [K01981]
139377767: 5S ribosomal RNA [K01981]
139377776: 5S ribosomal RNA [K01981]
139377788: 5S ribosomal RNA [K01981]
139377799: 5S ribosomal RNA [K01981]
139377803: 5S ribosomal RNA [K01981]
139377804: 5S ribosomal RNA [K01981]
139377805: 5S ribosomal RNA [K01981]
139377806: 5S ribosomal RNA [K01981]
139377807: 5S ribosomal RNA [K01981]
139377808: 5S ribosomal RNA [K01981]
139377809: 5S ribosomal RNA [K01981]
139377810: 5S ribosomal RNA [K01981]
139377812: 5S ribosomal RNA [K01981]
139377813: 5S ribosomal RNA [K01981]
139377814: 5S ribosomal RNA [K01981]
139377815: 5S ribosomal RNA [K01981]
139377816: 5S ribosomal RNA [K01981]
139377817: 5S ribosomal RNA [K01981]
139377818: 5S ribosomal RNA [K01981]
139377819: 5S ribosomal RNA [K01981]
139377820: 5S ribosomal RNA [K01981]
139377821: 5S ribosomal RNA [K01981]
139377822: 5S ribosomal RNA [K01981]
139377823: 5S ribosomal RNA [K01981]
139388807: 5S ribosomal RNA [K01981]
139388814: 5S ribosomal RNA [K01981]
139388826: 5S ribosomal RNA [K01981]
139388827: 5S ribosomal RNA [K01981]
139388828: 5S ribosomal RNA [K01981]
139388829: 5S ribosomal RNA [K01981]
139388830: 5S ribosomal RNA [K01981]
139388831: 5S ribosomal RNA [K01981]
139388832: 5S ribosomal RNA [K01981]
139388833: 5S ribosomal RNA [K01981]
139388838: 5S ribosomal RNA [K01981]
139388849: 5S ribosomal RNA [K01981]
139388860: 5S ribosomal RNA [K01981]
139394718: 5S ribosomal RNA [K01981]
139394719: 5S ribosomal RNA [K01981]
139394720: 5S ribosomal RNA [K01981]
139394721: 5S ribosomal RNA [K01981]
139394722: 5S ribosomal RNA [K01981]
139394723: 5S ribosomal RNA [K01981]
139394724: 5S ribosomal RNA [K01981]
139394725: 5S ribosomal RNA [K01981]
139394726: 5S ribosomal RNA [K01981]
139394727: 5S ribosomal RNA [K01981]
139394728: 5S ribosomal RNA [K01981]
139394730: 5S ribosomal RNA [K01981]
139394731: 5S ribosomal RNA [K01981]
139394732: 5S ribosomal RNA [K01981]
139394733: 5S ribosomal RNA [K01981]
139394734: 5S ribosomal RNA [K01981]
139394735: 5S ribosomal RNA [K01981]
139394736: 5S ribosomal RNA [K01981]
139394737: 5S ribosomal RNA [K01981]
139394738: 5S ribosomal RNA [K01981]
139394739: 5S ribosomal RNA [K01981]
139394740: 5S ribosomal RNA [K01981]
139394741: 5S ribosomal RNA [K01981]
139394742: 5S ribosomal RNA [K01981]
139394743: 5S ribosomal RNA [K01981]
139394744: 5S ribosomal RNA [K01981]
139394746: 5S ribosomal RNA [K01981]
139394747: 5S ribosomal RNA [K01981]
139394748: 5S ribosomal RNA [K01981]
139394749: 5S ribosomal RNA [K01981]
139394750: 5S ribosomal RNA [K01981]
139394751: 5S ribosomal RNA [K01981]
139394752: 5S ribosomal RNA [K01981]
139394753: 5S ribosomal RNA [K01981]
139394754: 5S ribosomal RNA [K01981]
139394755: 5S ribosomal RNA [K01981]
139394756: 5S ribosomal RNA [K01981]
139394757: 5S ribosomal RNA [K01981]
139394758: 5S ribosomal RNA [K01981]
139394759: 5S ribosomal RNA [K01981]
139394760: 5S ribosomal RNA [K01981]
139394762: 5S ribosomal RNA [K01981]
139394763: 5S ribosomal RNA [K01981]
139394764: 5S ribosomal RNA [K01981]
139394765: 5S ribosomal RNA [K01981]
139394766: 5S ribosomal RNA [K01981]
139394767: 5S ribosomal RNA [K01981]
139394768: 5S ribosomal RNA [K01981]
139394769: 5S ribosomal RNA [K01981]
139394770: 5S ribosomal RNA [K01981]
139394771: 5S ribosomal RNA [K01981]
139394772: 5S ribosomal RNA [K01981]
139394773: 5S ribosomal RNA [K01981]
139394774: 5S ribosomal RNA [K01981]
139394775: 5S ribosomal RNA [K01981]
139394776: 5S ribosomal RNA [K01981]
139394777: 5S ribosomal RNA [K01981]
139394778: 5S ribosomal RNA [K01981]
139394779: 5S ribosomal RNA [K01981]
139394780: 5S ribosomal RNA [K01981]
139394781: 5S ribosomal RNA [K01981]
139394782: 5S ribosomal RNA [K01981]
139394783: 5S ribosomal RNA [K01981]
139394784: 5S ribosomal RNA [K01981]
139394785: 5S ribosomal RNA [K01981]
139394786: 5S ribosomal RNA [K01981]
139394787: 5S ribosomal RNA [K01981]
139394788: 5S ribosomal RNA [K01981]
139394789: 5S ribosomal RNA [K01981]
139394790: 5S ribosomal RNA [K01981]
139394791: 5S ribosomal RNA [K01981]
139394792: 5S ribosomal RNA [K01981]
139394793: 5S ribosomal RNA [K01981]
139394794: 5S ribosomal RNA [K01981]
139394795: 5S ribosomal RNA [K01981]
139394796: 5S ribosomal RNA [K01981]
139394797: 5S ribosomal RNA [K01981]
139394798: 5S ribosomal RNA [K01981]
139394799: 5S ribosomal RNA [K01981]
139394800: 5S ribosomal RNA [K01981]
139394801: 5S ribosomal RNA [K01981]
139394802: 5S ribosomal RNA [K01981]
139394803: 5S ribosomal RNA [K01981]
139394804: 5S ribosomal RNA [K01981]
139394805: 5S ribosomal RNA [K01981]
139394806: 5S ribosomal RNA [K01981]
139394808: 5S ribosomal RNA [K01981]
139394809: 5S ribosomal RNA [K01981]
139394810: 5S ribosomal RNA [K01981]
139394811: 5S ribosomal RNA [K01981]
139394812: 5S ribosomal RNA [K01981]
139394813: 5S ribosomal RNA [K01981]
139394814: 5S ribosomal RNA [K01981]
139394815: 5S ribosomal RNA [K01981]
139394816: 5S ribosomal RNA [K01981]
139394817: 5S ribosomal RNA [K01981]
139394818: 5S ribosomal RNA [K01981]
139394819: 5S ribosomal RNA [K01981]
139394820: 5S ribosomal RNA [K01981]
139394821: 5S ribosomal RNA [K01981]
139394822: 5S ribosomal RNA [K01981]
139394823: 5S ribosomal RNA [K01981]
139394824: 5S ribosomal RNA [K01981]
139394825: 5S ribosomal RNA [K01981]
139394826: 5S ribosomal RNA [K01981]
139394827: 5S ribosomal RNA [K01981]
139394828: 5S ribosomal RNA [K01981]
139394829: 5S ribosomal RNA [K01981]
139394830: 5S ribosomal RNA [K01981]
139394831: 5S ribosomal RNA [K01981]
139394832: 5S ribosomal RNA [K01981]
139394834: 5S ribosomal RNA [K01981]
139394835: 5S ribosomal RNA [K01981]
139394836: 5S ribosomal RNA [K01981]
139394837: 5S ribosomal RNA [K01981]
139394838: 5S ribosomal RNA [K01981]
139394840: 5S ribosomal RNA [K01981]
139394841: 5S ribosomal RNA [K01981]
139394842: 5S ribosomal RNA [K01981]
139394843: 5S ribosomal RNA [K01981]
139394844: 5S ribosomal RNA [K01981]
139394845: 5S ribosomal RNA [K01981]
139394846: 5S ribosomal RNA [K01981]
139394847: 5S ribosomal RNA [K01981]
139394848: 5S ribosomal RNA [K01981]
139394849: 5S ribosomal RNA [K01981]
139394850: 5S ribosomal RNA [K01981]
139394851: 5S ribosomal RNA [K01981]
139394852: 5S ribosomal RNA [K01981]
139394853: 5S ribosomal RNA [K01981]
139394854: 5S ribosomal RNA [K01981]
139394855: 5S ribosomal RNA [K01981]
139394856: 5S ribosomal RNA [K01981]
139394857: 5S ribosomal RNA [K01981]
139394858: 5S ribosomal RNA [K01981]
139394859: 5S ribosomal RNA [K01981]
139394860: 5S ribosomal RNA [K01981]
139394861: 5S ribosomal RNA [K01981]
139394862: 5S ribosomal RNA [K01981]
139394863: 5S ribosomal RNA [K01981]
139394864: 5S ribosomal RNA [K01981]
139394865: 5S ribosomal RNA [K01981]
139394866: 5S ribosomal RNA [K01981]
139394867: 5S ribosomal RNA [K01981]
139394868: 5S ribosomal RNA [K01981]
139394869: 5S ribosomal RNA [K01981]
139394871: 5S ribosomal RNA [K01981]
139394872: 5S ribosomal RNA [K01981]
139394873: 5S ribosomal RNA [K01981]
139394874: 5S ribosomal RNA [K01981]
139394875: 5S ribosomal RNA [K01981]
139394876: 5S ribosomal RNA [K01981]
139394877: 5S ribosomal RNA [K01981]
139394878: 5S ribosomal RNA [K01981]
139394879: 5S ribosomal RNA [K01981]
139394880: 5S ribosomal RNA [K01981]
139394881: 5S ribosomal RNA [K01981]
139394882: 5S ribosomal RNA [K01981]
139394883: 5S ribosomal RNA [K01981]
139394884: 5S ribosomal RNA [K01981]
139394885: 5S ribosomal RNA [K01981]
139394887: 5S ribosomal RNA [K01981]
139394888: 5S ribosomal RNA [K01981]
139394889: 5S ribosomal RNA [K01981]
139394890: 5S ribosomal RNA [K01981]
139394891: 5S ribosomal RNA [K01981]
139394892: 5S ribosomal RNA [K01981]
139394893: 5S ribosomal RNA [K01981]
139394894: 5S ribosomal RNA [K01981]
139394895: 5S ribosomal RNA [K01981]
139394896: 5S ribosomal RNA [K01981]
139394897: 5S ribosomal RNA [K01981]
139394898: 5S ribosomal RNA [K01981]
139394899: 5S ribosomal RNA [K01981]
139394900: 5S ribosomal RNA [K01981]
139394901: 5S ribosomal RNA [K01981]
139394903: 5S ribosomal RNA [K01981]
139394904: 5S ribosomal RNA [K01981]
139394905: 5S ribosomal RNA [K01981]
139394906: 5S ribosomal RNA [K01981]
139394907: 5S ribosomal RNA [K01981]
139394908: 5S ribosomal RNA [K01981]
139394909: 5S ribosomal RNA [K01981]
139394910: 5S ribosomal RNA [K01981]
139394911: 5S ribosomal RNA [K01981]
139394912: 5S ribosomal RNA [K01981]
139394913: 5S ribosomal RNA [K01981]
139394914: 5S ribosomal RNA [K01981]
139394915: 5S ribosomal RNA [K01981]
139394916: 5S ribosomal RNA [K01981]
139394917: 5S ribosomal RNA [K01981]
139394918: 5S ribosomal RNA [K01981]
139394919: 5S ribosomal RNA [K01981]
139394920: 5S ribosomal RNA [K01981]
139394921: 5S ribosomal RNA [K01981]
139394922: 5S ribosomal RNA [K01981]
139394923: 5S ribosomal RNA [K01981]
139394924: 5S ribosomal RNA [K01981]
139394925: 5S ribosomal RNA [K01981]
139394926: 5S ribosomal RNA [K01981]
139394927: 5S ribosomal RNA [K01981]
139394928: 5S ribosomal RNA [K01981]
139394929: 5S ribosomal RNA [K01981]
139394930: 5S ribosomal RNA [K01981]
139394931: 5S ribosomal RNA [K01981]
139394932: 5S ribosomal RNA [K01981]
139394933: 5S ribosomal RNA [K01981]
139394934: 5S ribosomal RNA [K01981]
139394935: 5S ribosomal RNA [K01981]
139394936: 5S ribosomal RNA [K01981]
139394937: 5S ribosomal RNA [K01981]
139394939: 5S ribosomal RNA [K01981]
139394940: 5S ribosomal RNA [K01981]
139394941: 5S ribosomal RNA [K01981]
139394942: 5S ribosomal RNA [K01981]
139394943: 5S ribosomal RNA [K01981]
139394944: 5S ribosomal RNA [K01981]
139394945: 5S ribosomal RNA [K01981]
139394946: 5S ribosomal RNA [K01981]
139394947: 5S ribosomal RNA [K01981]
139394948: 5S ribosomal RNA [K01981]
139394949: 5S ribosomal RNA [K01981]
139394950: 5S ribosomal RNA [K01981]
139394951: 5S ribosomal RNA [K01981]
139394952: 5S ribosomal RNA [K01981]
139394953: 5S ribosomal RNA [K01981]
139394955: 5S ribosomal RNA [K01981]
139394956: 5S ribosomal RNA [K01981]
139394957: 5S ribosomal RNA [K01981]
139394958: 5S ribosomal RNA [K01981]
139394959: 5S ribosomal RNA [K01981]
139394960: 5S ribosomal RNA [K01981]
139394961: 5S ribosomal RNA [K01981]
139394962: 5S ribosomal RNA [K01981]
139394963: 5S ribosomal RNA [K01981]
139394964: 5S ribosomal RNA [K01981]
139394965: 5S ribosomal RNA [K01981]
139394966: 5S ribosomal RNA [K01981]
139394967: 5S ribosomal RNA [K01981]
139394968: 5S ribosomal RNA [K01981]
139394969: 5S ribosomal RNA [K01981]
139394971: 5S ribosomal RNA [K01981]
139394972: 5S ribosomal RNA [K01981]
139394973: 5S ribosomal RNA [K01981]
139394974: 5S ribosomal RNA [K01981]
139394975: 5S ribosomal RNA [K01981]
139394976: 5S ribosomal RNA [K01981]
139394977: 5S ribosomal RNA [K01981]
139394978: 5S ribosomal RNA [K01981]
139394979: 5S ribosomal RNA [K01981]
139394980: 5S ribosomal RNA [K01981]
139394981: 5S ribosomal RNA [K01981]
139394982: 5S ribosomal RNA [K01981]
139394983: 5S ribosomal RNA [K01981]
139394984: 5S ribosomal RNA [K01981]
139394985: 5S ribosomal RNA [K01981]
139394986: 5S ribosomal RNA [K01981]
139394987: 5S ribosomal RNA [K01981]
139394988: 5S ribosomal RNA [K01981]
139394989: 5S ribosomal RNA [K01981]
139394990: 5S ribosomal RNA [K01981]
139394991: 5S ribosomal RNA [K01981]
139394992: 5S ribosomal RNA [K01981]
139394993: 5S ribosomal RNA [K01981]
139394994: 5S ribosomal RNA [K01981]
139394995: 5S ribosomal RNA [K01981]
139394997: 5S ribosomal RNA [K01981]
139394998: 5S ribosomal RNA [K01981]
139394999: 5S ribosomal RNA [K01981]
139395000: 5S ribosomal RNA [K01981]
139395001: 5S ribosomal RNA [K01981]
139395002: 5S ribosomal RNA [K01981]
139395003: 5S ribosomal RNA [K01981]
139395004: 5S ribosomal RNA [K01981]
139395005: 5S ribosomal RNA [K01981]
139395006: 5S ribosomal RNA [K01981]
139395007: 5S ribosomal RNA [K01981]
139395008: 5S ribosomal RNA [K01981]
139395009: 5S ribosomal RNA [K01981]
139395010: 5S ribosomal RNA [K01981]
139395011: 5S ribosomal RNA [K01981]
139395013: 5S ribosomal RNA [K01981]
139395014: 5S ribosomal RNA [K01981]
139395015: 5S ribosomal RNA [K01981]
139395016: 5S ribosomal RNA [K01981]
139395017: 5S ribosomal RNA [K01981]
139395018: 5S ribosomal RNA [K01981]
139395019: 5S ribosomal RNA [K01981]
139395020: 5S ribosomal RNA [K01981]
139395021: 5S ribosomal RNA [K01981]
139395022: 5S ribosomal RNA [K01981]
139395023: 5S ribosomal RNA [K01981]
139395024: 5S ribosomal RNA [K01981]
139395025: 5S ribosomal RNA [K01981]
139395026: 5S ribosomal RNA [K01981]
139395027: 5S ribosomal RNA [K01981]
139395029: 5S ribosomal RNA [K01981]
139395030: 5S ribosomal RNA [K01981]
139395031: 5S ribosomal RNA [K01981]
139395032: 5S ribosomal RNA [K01981]
139395033: 5S ribosomal RNA [K01981]
139395034: 5S ribosomal RNA [K01981]
139395035: 5S ribosomal RNA [K01981]
139395036: 5S ribosomal RNA [K01981]
139395037: 5S ribosomal RNA [K01981]
139395038: 5S ribosomal RNA [K01981]
139395039: 5S ribosomal RNA [K01981]
139395040: 5S ribosomal RNA [K01981]
139395041: 5S ribosomal RNA [K01981]
139395042: 5S ribosomal RNA [K01981]
139395043: 5S ribosomal RNA [K01981]
139395044: 5S ribosomal RNA [K01981]
139395045: 5S ribosomal RNA [K01981]
139395046: 5S ribosomal RNA [K01981]
139395047: 5S ribosomal RNA [K01981]
139395048: 5S ribosomal RNA [K01981]
139395049: 5S ribosomal RNA [K01981]
139395050: 5S ribosomal RNA [K01981]
139395051: 5S ribosomal RNA [K01981]
139395052: 5S ribosomal RNA [K01981]
139395053: 5S ribosomal RNA [K01981]
139395055: 5S ribosomal RNA [K01981]
139395056: 5S ribosomal RNA [K01981]
139395057: 5S ribosomal RNA [K01981]
139395058: 5S ribosomal RNA [K01981]
139395059: 5S ribosomal RNA [K01981]
139395060: 5S ribosomal RNA [K01981]
139395061: 5S ribosomal RNA [K01981]
139395062: 5S ribosomal RNA [K01981]
139395063: 5S ribosomal RNA [K01981]
139395064: 5S ribosomal RNA [K01981]
139395065: 5S ribosomal RNA [K01981]
139395066: 5S ribosomal RNA [K01981]
139395067: 5S ribosomal RNA [K01981]
139395068: 5S ribosomal RNA [K01981]
139395069: 5S ribosomal RNA [K01981]
139395071: 5S ribosomal RNA [K01981]
139395072: 5S ribosomal RNA [K01981]
139395073: 5S ribosomal RNA [K01981]
139395074: 5S ribosomal RNA [K01981]
139395075: 5S ribosomal RNA [K01981]
139395076: 5S ribosomal RNA [K01981]
139395077: 5S ribosomal RNA [K01981]
139395078: 5S ribosomal RNA [K01981]
139395079: 5S ribosomal RNA [K01981]
139395080: 5S ribosomal RNA [K01981]
139395081: 5S ribosomal RNA [K01981]
139395082: 5S ribosomal RNA [K01981]
139395083: 5S ribosomal RNA [K01981]
139395084: 5S ribosomal RNA [K01981]
139395085: 5S ribosomal RNA [K01981]
139395086: 5S ribosomal RNA [K01981]
139395087: 5S ribosomal RNA [K01981]
139395088: 5S ribosomal RNA [K01981]
139395089: 5S ribosomal RNA [K01981]
139395090: 5S ribosomal RNA [K01981]
139395091: 5S ribosomal RNA [K01981]
139395092: 5S ribosomal RNA [K01981]
139395093: 5S ribosomal RNA [K01981]
139395094: 5S ribosomal RNA [K01981]
139395095: 5S ribosomal RNA [K01981]
139395097: 5S ribosomal RNA [K01981]
139395098: 5S ribosomal RNA [K01981]
139395099: 5S ribosomal RNA [K01981]
139395100: 5S ribosomal RNA [K01981]
139395101: 5S ribosomal RNA [K01981]
139395103: 5S ribosomal RNA [K01981]
139395104: 5S ribosomal RNA [K01981]
139395105: 5S ribosomal RNA [K01981]
139395106: 5S ribosomal RNA [K01981]
139395107: 5S ribosomal RNA [K01981]
139395108: 5S ribosomal RNA [K01981]
139395109: 5S ribosomal RNA [K01981]
139395110: 5S ribosomal RNA [K01981]
139395111: 5S ribosomal RNA [K01981]
139395112: 5S ribosomal RNA [K01981]
139395113: 5S ribosomal RNA [K01981]
139395114: 5S ribosomal RNA [K01981]
139395115: 5S ribosomal RNA [K01981]
139395116: 5S ribosomal RNA [K01981]
139395117: 5S ribosomal RNA [K01981]
139395118: 5S ribosomal RNA [K01981]
139395119: 5S ribosomal RNA [K01981]
139395120: 5S ribosomal RNA [K01981]
139395121: 5S ribosomal RNA [K01981]
139395122: 5S ribosomal RNA [K01981]
139395123: 5S ribosomal RNA [K01981]
139395124: 5S ribosomal RNA [K01981]
139395125: 5S ribosomal RNA [K01981]
139395126: 5S ribosomal RNA [K01981]
139395127: 5S ribosomal RNA [K01981]
139395128: 5S ribosomal RNA [K01981]
139395129: 5S ribosomal RNA [K01981]
139395130: 5S ribosomal RNA [K01981]
139395131: 5S ribosomal RNA [K01981]
139395132: 5S ribosomal RNA [K01981]
139395133: 5S ribosomal RNA [K01981]
139395134: 5S ribosomal RNA [K01981]
139395135: 5S ribosomal RNA [K01981]
139395136: 5S ribosomal RNA [K01981]
139395137: 5S ribosomal RNA [K01981]
139395138: 5S ribosomal RNA [K01981]
139395139: 5S ribosomal RNA [K01981]
139395140: 5S ribosomal RNA [K01981]
139395141: 5S ribosomal RNA [K01981]
139395142: 5S ribosomal RNA [K01981]
139395143: 5S ribosomal RNA [K01981]
139395144: 5S ribosomal RNA [K01981]
139395145: 5S ribosomal RNA [K01981]
139395146: 5S ribosomal RNA [K01981]
139395147: 5S ribosomal RNA [K01981]
139395148: 5S ribosomal RNA [K01981]
139395149: 5S ribosomal RNA [K01981]
139395150: 5S ribosomal RNA [K01981]
139395151: 5S ribosomal RNA [K01981]
139395152: 5S ribosomal RNA [K01981]
139395154: 5S ribosomal RNA [K01981]
139395155: 5S ribosomal RNA [K01981]
139395156: 5S ribosomal RNA [K01981]
139395157: 5S ribosomal RNA [K01981]
139395158: 5S ribosomal RNA [K01981]
139395159: 5S ribosomal RNA [K01981]
139395160: 5S ribosomal RNA [K01981]
139395161: 5S ribosomal RNA [K01981]
139395162: 5S ribosomal RNA [K01981]
139395163: 5S ribosomal RNA [K01981]
139395164: 5S ribosomal RNA [K01981]
139395165: 5S ribosomal RNA [K01981]
139395166: 5S ribosomal RNA [K01981]
139395167: 5S ribosomal RNA [K01981]
139395168: 5S ribosomal RNA [K01981]
139395169: 5S ribosomal RNA [K01981]
139395170: 5S ribosomal RNA [K01981]
139395171: 5S ribosomal RNA [K01981]
139395172: 5S ribosomal RNA [K01981]
139395173: 5S ribosomal RNA [K01981]
139395174: 5S ribosomal RNA [K01981]
139395175: 5S ribosomal RNA [K01981]
139395176: 5S ribosomal RNA [K01981]
139395177: 5S ribosomal RNA [K01981]
139395178: 5S ribosomal RNA [K01981]
139395180: 5S ribosomal RNA [K01981]
139395181: 5S ribosomal RNA [K01981]
139395182: 5S ribosomal RNA [K01981]
139395183: 5S ribosomal RNA [K01981]
139395184: 5S ribosomal RNA [K01981]
139395185: 5S ribosomal RNA [K01981]
139395186: 5S ribosomal RNA [K01981]
139395187: 5S ribosomal RNA [K01981]
139395188: 5S ribosomal RNA [K01981]
139395189: 5S ribosomal RNA [K01981]
139395190: 5S ribosomal RNA [K01981]
139395191: 5S ribosomal RNA [K01981]
139395192: 5S ribosomal RNA [K01981]
139395193: 5S ribosomal RNA [K01981]
139395194: 5S ribosomal RNA [K01981]
139395196: 5S ribosomal RNA [K01981]
139395197: 5S ribosomal RNA [K01981]
139395198: 5S ribosomal RNA [K01981]
139395199: 5S ribosomal RNA [K01981]
139395200: 5S ribosomal RNA [K01981]
139395201: 5S ribosomal RNA [K01981]
139395210: 5S ribosomal RNA [K01981]
139395211: 5S ribosomal RNA [K01981]
139395212: 5S ribosomal RNA [K01981]
139395387: 5S ribosomal RNA [K01981]
139395388: 5S ribosomal RNA [K01981]
139395389: 5S ribosomal RNA [K01981]
139395390: 5S ribosomal RNA [K01981]
139395391: 5S ribosomal RNA [K01981]
139395392: 5S ribosomal RNA [K01981]
139395393: 5S ribosomal RNA [K01981]
139395395: 5S ribosomal RNA [K01981]
139395396: 5S ribosomal RNA [K01981]
139395397: 5S ribosomal RNA [K01981]
139395398: 5S ribosomal RNA [K01981]
139395399: 5S ribosomal RNA [K01981]
139395400: 5S ribosomal RNA [K01981]
139395401: 5S ribosomal RNA [K01981]
139395402: 5S ribosomal RNA [K01981]
139395403: 5S ribosomal RNA [K01981]
139395404: 5S ribosomal RNA [K01981]
139395405: 5S ribosomal RNA [K01981]
139395406: 5S ribosomal RNA [K01981]
139395407: 5S ribosomal RNA [K01981]
139395408: 5S ribosomal RNA [K01981]
139395409: 5S ribosomal RNA [K01981]
139395410: 5S ribosomal RNA [K01981]
139395411: 5S ribosomal RNA [K01981]
139395412: 5S ribosomal RNA [K01981]
139395413: 5S ribosomal RNA [K01981]
139395414: 5S ribosomal RNA [K01981]
139395415: 5S ribosomal RNA [K01981]
139395416: 5S ribosomal RNA [K01981]
139395417: 5S ribosomal RNA [K01981]
139395418: 5S ribosomal RNA [K01981]
139395419: 5S ribosomal RNA [K01981]
139395420: 5S ribosomal RNA [K01981]
139395421: 5S ribosomal RNA [K01981]
139395422: 5S ribosomal RNA [K01981]
139395423: 5S ribosomal RNA [K01981]
139395424: 5S ribosomal RNA [K01981]
139395425: 5S ribosomal RNA [K01981]
139395426: 5S ribosomal RNA [K01981]
139395427: 5S ribosomal RNA [K01981]
139395428: 5S ribosomal RNA [K01981]
139395429: 5S ribosomal RNA [K01981]
139395431: 5S ribosomal RNA [K01981]
139395432: 5S ribosomal RNA [K01981]
139395433: 5S ribosomal RNA [K01981]
139395434: 5S ribosomal RNA [K01981]
139395435: 5S ribosomal RNA [K01981]
139395436: 5S ribosomal RNA [K01981]
139395437: 5S ribosomal RNA [K01981]
139395438: 5S ribosomal RNA [K01981]
139395439: 5S ribosomal RNA [K01981]
139395440: 5S ribosomal RNA [K01981]
139395441: 5S ribosomal RNA [K01981]
139395442: 5S ribosomal RNA [K01981]
139395443: 5S ribosomal RNA [K01981]
139395444: 5S ribosomal RNA [K01981]
139395445: 5S ribosomal RNA [K01981]
139395446: 5S ribosomal RNA [K01981]
139395447: 5S ribosomal RNA [K01981]
139395448: 5S ribosomal RNA [K01981]
139395449: 5S ribosomal RNA [K01981]
139395450: 5S ribosomal RNA [K01981]
139395451: 5S ribosomal RNA [K01981]
139395452: 5S ribosomal RNA [K01981]
139395453: 5S ribosomal RNA [K01981]
139395454: 5S ribosomal RNA [K01981]
139395455: 5S ribosomal RNA [K01981]
139395457: 5S ribosomal RNA [K01981]
139395458: 5S ribosomal RNA [K01981]
139395459: 5S ribosomal RNA [K01981]
139395460: 5S ribosomal RNA [K01981]
139395461: 5S ribosomal RNA [K01981]
139395462: 5S ribosomal RNA [K01981]
139395463: 5S ribosomal RNA [K01981]
139395464: 5S ribosomal RNA [K01981]
139395465: 5S ribosomal RNA [K01981]
139395466: 5S ribosomal RNA [K01981]
139395467: 5S ribosomal RNA [K01981]
139395468: 5S ribosomal RNA [K01981]
139395469: 5S ribosomal RNA [K01981]
139395470: 5S ribosomal RNA [K01981]
139395471: 5S ribosomal RNA [K01981]
139395472: 5S ribosomal RNA [K01981]
139395473: 5S ribosomal RNA [K01981]
139395474: 5S ribosomal RNA [K01981]
139395475: 5S ribosomal RNA [K01981]
139395476: 5S ribosomal RNA [K01981]
139395477: 5S ribosomal RNA [K01981]
139395478: 5S ribosomal RNA [K01981]
139395479: 5S ribosomal RNA [K01981]
139395480: 5S ribosomal RNA [K01981]
139395481: 5S ribosomal RNA [K01981]
139395482: 5S ribosomal RNA [K01981]
139395483: 5S ribosomal RNA [K01981]
139395484: 5S ribosomal RNA [K01981]
139395485: 5S ribosomal RNA [K01981]
139395486: 5S ribosomal RNA [K01981]
139395487: 5S ribosomal RNA [K01981]
139395488: 5S ribosomal RNA [K01981]
139395489: 5S ribosomal RNA [K01981]
139395490: 5S ribosomal RNA [K01981]
139395491: 5S ribosomal RNA [K01981]
139395492: 5S ribosomal RNA [K01981]
139395493: 5S ribosomal RNA [K01981]
139395494: 5S ribosomal RNA [K01981]
139395495: 5S ribosomal RNA [K01981]
139395496: 5S ribosomal RNA [K01981]
139395497: 5S ribosomal RNA [K01981]
139395498: 5S ribosomal RNA [K01981]
139395499: 5S ribosomal RNA [K01981]
139395500: 5S ribosomal RNA [K01981]
139395501: 5S ribosomal RNA [K01981]
139395502: 5S ribosomal RNA [K01981]
139395503: 5S ribosomal RNA [K01981]
139395504: 5S ribosomal RNA [K01981]
139395505: 5S ribosomal RNA [K01981]
139395506: 5S ribosomal RNA [K01981]
139395507: 5S ribosomal RNA [K01981]
139395508: 5S ribosomal RNA [K01981]
139395509: 5S ribosomal RNA [K01981]
139395510: 5S ribosomal RNA [K01981]
139395511: 5S ribosomal RNA [K01981]
139395512: 5S ribosomal RNA [K01981]
139395513: 5S ribosomal RNA [K01981]
139395514: 5S ribosomal RNA [K01981]
139395515: 5S ribosomal RNA [K01981]
139395516: 5S ribosomal RNA [K01981]
139395517: 5S ribosomal RNA [K01981]
139395518: 5S ribosomal RNA [K01981]
139395519: 5S ribosomal RNA [K01981]
139395520: 5S ribosomal RNA [K01981]
139395521: 5S ribosomal RNA [K01981]
139395522: 5S ribosomal RNA [K01981]
139395523: 5S ribosomal RNA [K01981]
139395524: 5S ribosomal RNA [K01981]
139395525: 5S ribosomal RNA [K01981]
139395526: 5S ribosomal RNA [K01981]
139395527: 5S ribosomal RNA [K01981]
139395528: 5S ribosomal RNA [K01981]
139395529: 5S ribosomal RNA [K01981]
139395530: 5S ribosomal RNA [K01981]
139395531: 5S ribosomal RNA [K01981]
139395532: 5S ribosomal RNA [K01981]
139395533: 5S ribosomal RNA [K01981]
139395534: 5S ribosomal RNA [K01981]
139395535: 5S ribosomal RNA [K01981]
139395536: 5S ribosomal RNA [K01981]
139395537: 5S ribosomal RNA [K01981]
139395538: 5S ribosomal RNA [K01981]
139395539: 5S ribosomal RNA [K01981]
139395540: 5S ribosomal RNA [K01981]
139395541: 5S ribosomal RNA [K01981]
139395542: 5S ribosomal RNA [K01981]
139395543: 5S ribosomal RNA [K01981]
139395544: 5S ribosomal RNA [K01981]
139395545: 5S ribosomal RNA [K01981]
139395546: 5S ribosomal RNA [K01981]
139395547: 5S ribosomal RNA [K01981]
139395548: 5S ribosomal RNA [K01981]
139395549: 5S ribosomal RNA [K01981]
139395550: 5S ribosomal RNA [K01981]
139395551: 5S ribosomal RNA [K01981]
139395552: 5S ribosomal RNA [K01981]
139395553: 5S ribosomal RNA [K01981]
139395554: 5S ribosomal RNA [K01981]
139395555: 5S ribosomal RNA [K01981]

Name of this pathway: Ribosome - Oncorhynchus clarkii lewisi (westslope cutthroat trout)
KEGG pathway ocla03010
Class: Genetic Information Processing > Translation
